Protein modification > targeting peptide maturation > endomembrane system > signal peptidase (SPP)
Oryza sativa Kitaake, MapMan bin assignment (PLAZA 5.0)

Identifier: 18.11.1.4
Parent bin: Protein modification > targeting peptide maturation > endomembrane system

Genes assigned to this bin (7):
- OsKitaake01g445800
- OsKitaake02g013300
- OsKitaake02g388900
- OsKitaake05g174000
- OsKitaake06g293300
- OsKitaake10g083800
- OsKitaake11g118500
